Gluconeogenesis in Eremococcus coleocola ACS-139-V-Col8

Class: Carbohydrate biosynthesis. Proteins placed by automatic annotation (unreviewed entries).

Member: fructose-bisphosphatase (EC 3.1.3.11). Genes: fbp (HMPREF9257_1750, E4KQE9)
  beta-D-fructose 1,6-bisphosphate + H2O = beta-D-fructose 6-phosphate + phosphate [RHEA:11064]
Member: glucose-6-phosphate isomerase (EC 5.3.1.9). Genes: pgi (HMPREF9257_0300, E4KND8)
  alpha-D-glucose 6-phosphate = beta-D-fructose 6-phosphate [RHEA:11816]
Member: triose-phosphate isomerase (EC 5.3.1.1). Genes: tpiA (HMPREF9257_1396, E4KPA9)
  D-glyceraldehyde 3-phosphate = dihydroxyacetone phosphate [RHEA:18585]
